TRNA-queuosine biosynthesis in Cereibacter sphaeroides 2.4.1

Class: tRNA modification. Proteins placed by automatic annotation (unreviewed entries).

Member: epoxyqueuosine reductase (EC 1.17.99.6). Genes: queG (RSP_1143, Q3IYQ7)
  epoxyqueuosine(34) in tRNA + AH2 = queuosine(34) in tRNA + A + H2O [RHEA:32159]
